Organism: Rattus norvegicus (translated from human by orthology)

Regulation collected from pathway and interaction resources:
Foxo1 (Forkhead box protein O1) induces transcription of [this gene product] [TFactS; PMID 16492665]
Nkx3-1 represses transcription of [this gene product] [GOA; PMID 19597465]
Sp1 (Transcription factor Sp1) induces transcription of [this gene product] [ExTRI, NTNU.Curated; PMID 22134960]
Spi1 induces transcription of [this gene product] [PAZAR, TFactS, DoRothEA confidence A; PMID 11322887]
Binding partners, no direction known: A6ILJ1 [HPRD, SPIKE; PMID 16169070, 17145710]; [this gene product] [HINT, HPRD; PMID 15342244]

Target: Ctse
Identifier: P16228
Protein name: Cathepsin E